Enterobacter phage CC31
=======================

Carbohydrate-active enzymes of this genome, by CAZy family (locus or protein name [GenBank protein]).
Taxonomy ID: 709484
Lineage: Viruses; Duplodnaviria; Heunggongvirae; Uroviricota; Caudoviricetes; Pantevenvirales; Straboviridae; Tevenvirinae; Karamvirus; Karamvirus cc31
Glycoside Hydrolases (GH) in 2 proteins; GlycosylTransferases (GT) in 1 proteins

GH24 (2): CC31p132 (E) [ADB81628.1]; CC31p154 (5) [ADB81650.1]
GT63 (1): CC31p039 (β-Gt) [ADB81535.1]